A KEGG organism pathway
Organism: Serinicoccus hydrothermalis (Prokaryotes > Bacteria > Actinomycetota > Serinicoccus)
Derived from the reference map by orthology, which does not show that the pathway is active here.

Reaction sequence 1
1. D-Fructose 6-phosphate => D-Glucosamine 6-phosphate. L-Glutamine + D-Fructose 6-phosphate <=> L-Glutamate + D-Glucosamine 6-phosphate (R00768, EC 2.6.1.16). Catalysed by glutamine---fructose-6-phosphate transaminase (isomerizing): SGUI_1295.
2. D-Glucosamine 6-phosphate <=> alpha-D-Glucosamine 1-phosphate. alpha-D-Glucosamine 1-phosphate <=> D-Glucosamine 6-phosphate (R02060, EC 5.4.2.10). Catalysed by phosphoglucosamine mutase: SGUI_2941.
3. alpha-D-Glucosamine 1-phosphate => N-Acetyl-alpha-D-glucosamine 1-phosphate. Acetyl-CoA + alpha-D-Glucosamine 1-phosphate <=> CoA + N-Acetyl-alpha-D-glucosamine 1-phosphate (R05332, EC 2.3.1.157). Catalysed by bifunctional UDP-N-acetylglucosamine pyrophosphorylase / glucosamine-1-phosphate N-acetyltransferase: SGUI_1344.
4. N-Acetyl-alpha-D-glucosamine 1-phosphate => UDP-N-acetyl-alpha-D-glucosamine. UTP + N-Acetyl-alpha-D-glucosamine 1-phosphate <=> Diphosphate + UDP-N-acetyl-alpha-D-glucosamine (R00416, EC 2.7.7.23). Catalysed by bifunctional UDP-N-acetylglucosamine pyrophosphorylase / glucosamine-1-phosphate N-acetyltransferase: SGUI_1344.
5. UDP-N-acetyl-alpha-D-glucosamine => UDP-N-acetyl-3-(1-carboxyvinyl)-D-glucosamine. Phosphoenolpyruvate + UDP-N-acetyl-alpha-D-glucosamine <=> UDP-N-acetyl-3-(1-carboxyvinyl)-D-glucosamine + Orthophosphate (R00660, EC 2.5.1.7). Catalysed by UDP-N-acetylglucosamine 1-carboxyvinyltransferase: SGUI_0525.
6. UDP-N-acetyl-3-(1-carboxyvinyl)-D-glucosamine => UDP-N-acetylmuramate. UDP-N-acetylmuramate + NAD+ <=> UDP-N-acetyl-3-(1-carboxyvinyl)-D-glucosamine + NADH + H+ (R03191, EC 1.3.1.98). Catalysed by UDP-N-acetylmuramate dehydrogenase: SGUI_2858. Alternatively: UDP-N-acetylmuramate + NADP+ <=> UDP-N-acetyl-3-(1-carboxyvinyl)-D-glucosamine + NADPH + H+ (R03192, EC 1.3.1.98). Catalysed by UDP-N-acetylmuramate dehydrogenase: SGUI_2858.

Reaction sequence 2
1. alpha-D-Glucose => alpha-D-Glucose 6-phosphate. ATP + alpha-D-Glucose <=> ADP + alpha-D-Glucose 6-phosphate (R01786, EC 2.7.1.2). Catalysed by glucokinase: SGUI_0814, SGUI_0815. Alternatively: Polyphosphate + alpha-D-Glucose <=> Polyphosphate + alpha-D-Glucose 6-phosphate (R02189, EC 2.7.1.63). Catalysed by polyphosphate glucokinase: SGUI_0133.
2. alpha-D-Glucose 6-phosphate <=> D-Glucose 1-phosphate. D-Glucose 1-phosphate <=> alpha-D-Glucose 6-phosphate (R00959, EC 5.4.2.2). Catalysed by phosphoglucomutase: SGUI_1226.
3. D-Glucose 1-phosphate <=> UDP-glucose. UTP + D-Glucose 1-phosphate <=> Diphosphate + UDP-glucose (R00289, EC 2.7.7.9). Catalysed by UTP--glucose-1-phosphate uridylyltransferase: SGUI_0772.

Reaction sequence 3
1. D-Fructose 6-phosphate <=> D-Mannose 6-phosphate. D-Mannose 6-phosphate <=> D-Fructose 6-phosphate (R00772, EC 5.3.1.8). Catalysed by mannose-6-phosphate isomerase: SGUI_0515.
2. D-Mannose 6-phosphate <=> D-Mannose 1-phosphate (R01818, EC 5.4.2.8). Catalysed by phosphomannomutase: SGUI_1027, SGUI_3113.
3. D-Mannose 1-phosphate <=> GDP-mannose. GTP + D-Mannose 1-phosphate <=> Diphosphate + GDP-mannose (R00885, EC 2.7.7.13). Catalysed by mannose-1-phosphate guanylyltransferase: SGUI_3089.

Further reactions
  1,6-Anhydro-N-acetyl-beta-muramate => N-Acetylmuramic acid 6-phosphate. ATP + 1,6-Anhydro-N-acetyl-beta-muramate + H2O <=> ADP + N-Acetylmuramic acid 6-phosphate (R12755, EC 2.7.1.170). Catalysed by anhydro-N-acetylmuramic acid kinase: SGUI_0629.
  UDP-glucose => UDP-glucuronate. UDP-glucose + H2O + 2 NAD+ <=> UDP-glucuronate + 2 NADH + 2 H+ (R00286, EC 1.1.1.22). Catalysed by UDPglucose 6-dehydrogenase: SGUI_1909.
  alpha-D-Galactose => alpha-D-Galactose 1-phosphate. ATP + alpha-D-Galactose <=> ADP + alpha-D-Galactose 1-phosphate (R01092, EC 2.7.1.6). Catalysed by galactokinase: SGUI_0470.
  UDP-glucose <=> UDP-alpha-D-galactose (R00291, EC 5.1.3.2). Catalysed by UDP-glucose 4-epimerase: SGUI_1640.
  D-Glucosamine 6-phosphate => D-Fructose 6-phosphate. D-Glucosamine 6-phosphate + H2O <=> D-Fructose 6-phosphate + Ammonia (R00765, EC 3.5.99.6). Catalysed by glucosamine-6-phosphate deaminase: SGUI_0628.
  UDP-N-acetyl-alpha-D-glucosamine <=> UDP-N-acetyl-D-mannosamine (R00420, EC 5.1.3.14). Catalysed by UDP-N-acetylglucosamine 2-epimerase (non-hydrolysing): SGUI_0543, SGUI_1896, SGUI_2410.
  N-Acetyl-D-glucosamine 6-phosphate => D-Glucosamine 6-phosphate. N-Acetyl-D-glucosamine 6-phosphate + H2O <=> D-Glucosamine 6-phosphate + Acetate (R02059, EC 3.5.1.25). Catalysed by N-acetylglucosamine-6-phosphate deacetylase: SGUI_0637.
  Chitobiose => N-Acetyl-D-glucosamine. Chitobiose + H2O <=> 2 N-Acetyl-D-glucosamine (R00022, EC 3.2.1.52). Catalysed by beta-N-acetylhexosaminidase: SGUI_0636.
  alpha-D-Glucose 6-phosphate <=> beta-D-Fructose 6-phosphate (R02740, EC 5.3.1.9). Catalysed by glucose-6-phosphate isomerase: SGUI_0255.
  alpha-D-Glucose 6-phosphate <=> D-Fructose 6-phosphate (R13199, EC 5.3.1.9). Catalysed by glucose-6-phosphate isomerase: SGUI_0255.
  D-Glucose 1-phosphate <=> ADP-glucose. ATP + D-Glucose 1-phosphate <=> Diphosphate + ADP-glucose (R00948, EC 2.7.7.27). Catalysed by glucose-1-phosphate adenylyltransferase: SGUI_0099, SGUI_0280.
  D-Glucose 1-phosphate => dTDP-glucose. dTTP + D-Glucose 1-phosphate <=> Diphosphate + dTDP-glucose (R02328, EC 2.7.7.24). Catalysed by glucose-1-phosphate thymidylyltransferase: SGUI_2395.
  UDP-glucose => UDP-6-sulfoquinovose. UDP-glucose + Sulfite <=> UDP-6-sulfoquinovose + H2O (R05775, EC 3.13.1.1). Catalysed by UDP-sulfoquinovose synthase: SGUI_2753.
  D-Fructose => D-Fructose 6-phosphate. ATP + D-Fructose <=> ADP + D-Fructose 6-phosphate (R00760, EC 2.7.1.4). Catalysed by fructokinase: SGUI_2944.

This pathway is Amino sugar and nucleotide sugar metabolism - Serinicoccus hydrothermalis.
KEGG pathway serj00520
Class: Metabolism > Glycan biosynthesis and metabolism

Modules complete in this genome
  UDP-Glc biosynthesis, Glc => UDP-Glc (M00549)
  UDP-GlcNAc biosynthesis, prokaryotes, Fru-6P => UDP-GlcNAc (M00909)
  UDP-MurNAc biosynthesis, Fru-6P => UDP-MurNAc (M00995)
  GDP-Man biosynthesis, Fru-6P => GDP-Man (M01000)
